A KEGG organism pathway
Organism: Sphingomonas changnyeongensis (Prokaryotes > Bacteria > Alphaproteobacteria > Sphingomonas)
Genes are placed on KEGG's reference pathway by orthology. The organism may not use every step.

[Reactions]
- epsilon-Caprolactone => 6-Hydroxyhexanoic acid. epsilon-Caprolactone + H2O <=> 6-Hydroxyhexanoic acid (R03751, EC 3.1.1.17). Catalysed by gluconolactonase: GVO57_11470.
- Adipyl-CoA => 5-Carboxy-2-pentenoyl-CoA. Adipyl-CoA + FAD <=> 5-Carboxy-2-pentenoyl-CoA + FADH2 (R06943, EC 1.3.99.-). Catalysed by acyl-CoA dehydrogenase: GVO57_04300.
- Cyclohexyl isocyanide => N-Cyclohexylformamide. N-Cyclohexylformamide <=> Cyclohexyl isocyanide + H2O (R05771, EC 4.2.1.103). Catalysed by cyclohexyl-isocyanide hydratase: GVO57_02845, GVO57_10385.

Name of this pathway: Caprolactam degradation - Sphingomonas changnyeongensis
KEGG pathway schy00930
Class: Metabolism > Xenobiotics biodegradation and metabolism
